# Protein biosynthesis > organelle machinery > mitochondrial ribosome > small ribosomal subunit proteome > component mtRPS6

Organism: Cardamine hirsuta
Source: MapMan bin assignment (PLAZA 5.0)

Genes assigned to this bin (1):
- CARHR094150

Identifier: 17.7.1.2.5
Parent bin: Protein biosynthesis > organelle machinery > mitochondrial ribosome > small ribosomal subunit proteome
